MetaCyc:methylerythritol phosphate pathway II in Adiantum capillus-veneris
Subsystem of Model Exported from COBRA Toolbox (emilpaulitz/PCM), a genome-scale metabolic model of Adiantum capillus-veneris. It holds 8 reactions and 6 genes.

- NADP+ + 2-C-Methyl-D-erythritol_4-phosphate <=> NADPH + H+, proton + 1-Deoxy-D-xylulose_5-phosphate in the chloroplast. 1-deoxy-D-xylulose-5-phosphate_isomeroreductase (EC 1.1.1.267), encoded by DXR.
- 2 H+, proton + 2 Reduced ferredoxin + [PR0101] 1-Hydroxy-2-methyl-2-butenyl_4-diphosphate => H2O, water + [PR0101] Isopentenyl_diphosphate + 2 Oxidized ferredoxin in the chloroplast. isopentenyl-diphosphate:ferredoxin oxidoreductase (EC 1.17.7.4), encoded by HDR.
- 2 H+, proton + 2 Reduced ferredoxin + [PR0101] 1-Hydroxy-2-methyl-2-butenyl_4-diphosphate => H2O, water + 2 Oxidized ferredoxin + Dimethylallyl_diphosphate in the chloroplast. dimethylallyl diphosphate:ferredoxin oxidoreductase (EC 1.17.7.4), encoded by HDR.
- Pyruvate + H+, proton + Glyceraldehyde 3-phosphate => CO2, carbon dioxide + 1-Deoxy-D-xylulose_5-phosphate in the chloroplast. 1-deoxy-D-xylulose-5-phosphate_synthase (EC 2.2.1.7), no gene assigned.
- Cytidine triphosphate + H+, proton + 2-C-Methyl-D-erythritol_4-phosphate <=> Diphosphate, Pyrophosphate + 4-Cytidine_5-diphospho-2-C-methyl-D-erythritol in the chloroplast. 2-C-methyl-D-erythritol 4-phosphate cytidylyltransferase (EC 2.7.7.60), encoded by ISPD.
- Adenosine 5-triphosphate + 4-Cytidine_5-diphospho-2-C-methyl-D-erythritol => Adenosine 5-diphosphate + H+, proton + 2-Phospho-4-cytidine_5-diphospho-2-C-methyl-D-erythritol in the chloroplast. CDP-ME_kinase (EC 2.7.1.148), encoded by CDPMEK.
- H+, proton + 2 Reduced ferredoxin + 2-C-Methyl-D-erythritol 2 4-cyclodiphosphate => H2O, water + 2 Oxidized ferredoxin + [PR0101] 1-Hydroxy-2-methyl-2-butenyl_4-diphosphate in the chloroplast. (E)-4-hydroxy-3-methylbut-2-enyl-diphosphate synthase (EC 1.17.7.1), encoded by lcl_JABFUD020000005.1_prot_KAI5079996.1_1022.
- 2-Phospho-4-cytidine_5-diphospho-2-C-methyl-D-erythritol => Cytidine 5-monophosphate + 2-C-Methyl-D-erythritol 2 4-cyclodiphosphate in the chloroplast. 2-Phospho-4-(cytidine 5'-diphospho)-2-C-methyl-D-erythritol CMP-lyase (cyclizing) (EC 4.6.1.12), encoded by lcl_JABFUD020000029.1_prot_KAI5055655.1_363.